Selenocompound metabolism - Sulfurisphaera tokodaii
KEGG pathway sto00450
Organism: Sulfurisphaera tokodaii (Prokaryotes > Archaea > Thermoproteota > Sulfurisphaera)
The steps and any description are KEGG's general ones. This genome's genes are matched to them by orthology.
Class: Metabolism > Metabolism of other amino acids

Reactions
- L-Selenocysteine => L-Alanine + Hydrogen selenide. L-Selenocysteine + Reduced acceptor <=> Hydrogen selenide + L-Alanine + Acceptor (R03599, EC 4.4.1.16). Catalysed by cysteine desulfurase / selenocysteine lyase: sufS (STK_21400).
- Selenate => Adenylyl selenate. ATP + Selenate <=> Diphosphate + Adenylyl selenate (R04929, EC 2.7.7.4). Catalysed by sulfate adenylyltransferase: sat (STK_25680).
- L-Selenocysteine => L-Selenocystathionine. O-Phosphorylhomoserine + L-Selenocysteine <=> L-Selenocystathionine + Orthophosphate (R04944, EC 2.5.1.48). Catalysed by cystathionine gamma-synthase: STK_05060.
- Selenohomocysteine => L-Selenomethionine. Selenohomocysteine + 5-Methyltetrahydropteroyltri-L-glutamate <=> L-Selenomethionine + Tetrahydropteroyltri-L-glutamate (R09365, EC 2.1.1.14). Catalysed by 5-methyltetrahydropteroyltriglutamate--homocysteine methyltransferase: metE (STK_03850), STK_03860.
- L-Selenomethionine => Selenomethionyl-tRNA(Met). ATP + L-Selenomethionine + tRNA(Met) <=> AMP + Diphosphate + Selenomethionyl-tRNA(Met) (R04773, EC 6.1.1.10). Catalysed by methionyl-tRNA synthetase: metG (STK_14320).
- L-Selenocysteine => L-Selenocystathionine. O-Succinyl-L-homoserine + L-Selenocysteine <=> L-Selenocystathionine + Succinate (R04946, EC 2.5.1.48). Catalysed by cystathionine gamma-synthase: STK_05060.
- Selenite => Hydrogen selenide. Hydrogen selenide + 3 NADP+ + 3 H2O <=> Selenite + 3 NADPH + 5 H+ (R03596, EC 1.8.1.9). Catalysed by thioredoxin reductase (NADPH): trxB2 (STK_04380), trxB (STK_05460).
- Methylselenic acid => Methaneselenol. 2 NADPH + 2 H+ + Methylselenic acid <=> 2 NADP+ + 2 H2O + Methaneselenol (R09372, EC 1.8.1.9). Catalysed by thioredoxin reductase (NADPH): trxB2, trxB.
